MapMan bin: Vesicle trafficking > ER export trafficking > protein cargo receptor activities > P24 GPI-anchor protein cargo receptor complex
Species: Solanum lycopersicum
Database: MapMan bin assignment (PLAZA 5.0)
Identifier: 22.1.2.1
Parent bin: Vesicle trafficking > ER export trafficking > protein cargo receptor activities
Child terms with annotated genes: Vesicle trafficking > ER export trafficking > protein cargo receptor activities > P24 GPI-anchor protein cargo receptor complex > component p24-beta (5); Vesicle trafficking > ER export trafficking > protein cargo receptor activities > P24 GPI-anchor protein cargo receptor complex > component p24-delta (8)

Vesicle trafficking > ER export trafficking > protein cargo receptor activities > P24 GPI-anchor protein cargo receptor complex > component p24-beta (5):
LOC101257838, LOC104644860, LOC101258596, Solyc07g065650.2, LOC101256844

Vesicle trafficking > ER export trafficking > protein cargo receptor activities > P24 GPI-anchor protein cargo receptor complex > component p24-delta (8):
LOC101256528, Solyc06g060450.3, LOC101249593, LOC101260534, LOC101248833, LOC101258075, LOC101249259, LOC101246078
